Lipopolysaccharide biosynthesis in Legionella maceachernii

Class: Bacterial outer membrane biogenesis. Proteins placed by automatic annotation (unreviewed entries).

Member: 3-deoxy-8-phosphooctulonate synthase (EC 2.5.1.55). Genes: kdsA (Lmac_2198, A0A0W0VY42)
  D-arabinose 5-phosphate + phosphoenolpyruvate + H2O = 3-deoxy-alpha-D-manno-2-octulosonate-8-phosphate + phosphate [RHEA:14053]
